Phytohormone action > ethylene > perception and signal transduction > receptor protein (ETR/ERS)
Arabidopsis thaliana, MapMan bin assignment (MapMan store resource 532)

Identifier: 11.5.2.1
Parent bin: Phytohormone action > ethylene > perception and signal transduction

Genes assigned to this bin (5):
EIN4, ERS1, ERS2, ETR1, ETR2
